Pathway: Riboflavin metabolism - Planococcus shenhongbingii
KEGG pathway pshe00740
Organism: Planococcus shenhongbingii (Prokaryotes > Bacteria > Bacilli > Planococcus)
Derived from the reference map by orthology, which does not show that the pathway is active here.
Only part of this genome's gene assignments is listed here.
Class: Metabolism > Metabolism of cofactors and vitamins

[Riboflavin biosynthesis, plants and bacteria, GTP => riboflavin/FMN/FAD (module M00125, complete in this genome)]
Step 1: GTP => 2,5-Diamino-6-(5-phospho-D-ribosylamino)pyrimidin-4(3H)-one. GTP + 4 H2O <=> Formate + 2,5-Diamino-6-(5-phospho-D-ribosylamino)pyrimidin-4(3H)-one + 2 Orthophosphate (R00425, EC 3.5.4.25). Catalysed by GTP cyclohydrolase II: QWY16_01355; 3,4-dihydroxy 2-butanone 4-phosphate synthase / GTP cyclohydrolase II: QWY16_16690.
Step 2: 2,5-Diamino-6-(5-phospho-D-ribosylamino)pyrimidin-4(3H)-one => 5-Amino-6-(5'-phosphoribosylamino)uracil. 2,5-Diamino-6-(5-phospho-D-ribosylamino)pyrimidin-4(3H)-one + H2O <=> 5-Amino-6-(5'-phosphoribosylamino)uracil + Ammonia (R03459, EC 3.5.4.26). Catalysed by diaminohydroxyphosphoribosylaminopyrimidine deaminase / 5-amino-6-(5-phosphoribosylamino)uracil reductase: ribD (QWY16_01350).
Step 3: 5-Amino-6-(5'-phosphoribosylamino)uracil => 5-Amino-6-(5'-phospho-D-ribitylamino)uracil. 5-Amino-6-(5'-phospho-D-ribitylamino)uracil + NADP+ <=> 5-Amino-6-(5'-phosphoribosylamino)uracil + NADPH + H+ (R03458, EC 1.1.1.193). Catalysed by diaminohydroxyphosphoribosylaminopyrimidine deaminase / 5-amino-6-(5-phosphoribosylamino)uracil reductase: ribD.
Step 4: 5-Amino-6-(5'-phospho-D-ribitylamino)uracil => 5-Amino-6-(1-D-ribitylamino)uracil. 5-Amino-6-(5'-phospho-D-ribitylamino)uracil + H2O <=> 5-Amino-6-(1-D-ribitylamino)uracil + Orthophosphate (R07280, EC 3.1.3.104). Catalysed by 5-amino-6-(5-phospho-D-ribitylamino)uracil phosphatase: QWY16_13880.
Step 5: New starting compound: D-Ribulose 5-phosphate => L-3,4-Dihydroxybutan-2-one 4-phosphate. D-Ribulose 5-phosphate <=> L-3,4-Dihydroxybutan-2-one 4-phosphate + Formate (R07281, EC 4.1.99.12). Catalysed by 3,4-dihydroxy 2-butanone 4-phosphate synthase / GTP cyclohydrolase II: QWY16_16690.
Step 6: 5-Amino-6-(1-D-ribitylamino)uracil + L-3,4-Dihydroxybutan-2-one 4-phosphate => 6,7-Dimethyl-8-(D-ribityl)lumazine. 5-Amino-6-(1-D-ribitylamino)uracil + L-3,4-Dihydroxybutan-2-one 4-phosphate <=> 6,7-Dimethyl-8-(D-ribityl)lumazine + 2 H2O + Orthophosphate (R04457, EC 2.5.1.78). Catalysed by 6,7-dimethyl-8-ribityllumazine synthase: ribE (QWY16_16685).
Step 7: 6,7-Dimethyl-8-(D-ribityl)lumazine => Riboflavin. 2 6,7-Dimethyl-8-(D-ribityl)lumazine <=> Riboflavin + 5-Amino-6-(1-D-ribitylamino)uracil (R00066, EC 2.5.1.9). Catalysed by riboflavin synthase: ribE (QWY16_16695).
Step 8: Riboflavin => FMN. ATP + Riboflavin <=> ADP + FMN (R00549, EC 2.7.1.26). Catalysed by riboflavin kinase / FMN adenylyltransferase: QWY16_03580, QWY16_10555, QWY16_12665, QWY16_17815.
Step 9: FMN => FAD. ATP + FMN <=> Diphosphate + FAD (R00161, EC 2.7.7.2). Catalysed by riboflavin kinase / FMN adenylyltransferase: QWY16_03580, QWY16_10555, QWY16_12665, QWY16_17815.

[Further reactions]
- FMN => Reduced FMN. Reduced FMN + NADP+ <=> FMN + NADPH + H+ (R05706, EC 1.5.1.38). Catalysed by FMN reductase: QWY16_15830; FMN reductase (NADPH): QWY16_02160.
- Dimethylallyl diphosphate => Dimethylallyl phosphate. Dimethylallyl diphosphate + H2O <=> Dimethylallyl phosphate + Orthophosphate (R12896, EC 3.6.1.-). Catalysed by ADP-ribose diphosphatase: QWY16_12260.
- Prenol => Dimethylallyl phosphate. Prenol + ATP <=> Dimethylallyl phosphate + ADP (R12897, EC 2.7.1.-). Catalysed by hydroxyethylthiazole kinase: thiM (QWY16_17150).

[Modules complete in this genome]
- Riboflavin biosynthesis, plants and bacteria, GTP => riboflavin/FMN/FAD (M00125)
